Pathway: Nicotinate and nicotinamide metabolism - Azospirillum ramasamyi
KEGG pathway azm00760
Organism: Azospirillum ramasamyi (Prokaryotes > Bacteria > Alphaproteobacteria > Azospirillum)
Genes are placed on KEGG's reference pathway by orthology. The organism may not use every step.
Class: Metabolism > Metabolism of cofactors and vitamins

NAD biosynthesis, aspartate => quinolinate => NAD (module M00115, complete in this genome)
1) L-Aspartate => Iminoaspartate. L-Aspartate + Oxygen <=> Iminoaspartate + Hydrogen peroxide (R00481, EC 1.4.3.16). Catalysed by L-aspartate oxidase: DM194_22765.
2) Iminoaspartate => Quinolinate. Quinolinate + 2 H2O + Orthophosphate <=> Iminoaspartate + Glycerone phosphate (R04292, EC 2.5.1.72). Catalysed by quinolinate synthase: DM194_22760.
3) Quinolinate => Nicotinate D-ribonucleotide. Nicotinate D-ribonucleotide + Diphosphate + CO2 <=> Quinolinate + 5-Phospho-alpha-D-ribose 1-diphosphate (R03348, EC 2.4.2.19). Catalysed by nicotinate-nucleotide pyrophosphorylase (carboxylating): DM194_22770.
4) Nicotinate D-ribonucleotide <=> Deamino-NAD+. ATP + Nicotinate D-ribonucleotide <=> Diphosphate + Deamino-NAD+ (R03005, EC 2.7.7.18). Catalysed by nicotinate-nucleotide adenylyltransferase: DM194_08950.
5) Deamino-NAD+ => NAD+. ATP + Deamino-NAD+ + Ammonia <=> AMP + Diphosphate + NAD+ (R00189, EC 6.3.1.5). Catalysed by NAD+ synthase: nadE (DM194_08705), nadE (DM194_13815). Alternatively: ATP + Deamino-NAD+ + L-Glutamine + H2O <=> AMP + Diphosphate + NAD+ + L-Glutamate (R00257, EC 6.3.5.1). Catalysed by NAD+ synthase (glutamine-hydrolysing): DM194_18010.

Nicotinate degradation, nicotinate => fumarate (module M00622, complete in this genome)
1) Nicotinate => 6-Hydroxynicotinate. Nicotinate + H2O + 2 Ferricytochrome <=> 6-Hydroxynicotinate + 2 Ferrocytochrome + 2 H+ (R09473, EC 1.17.2.1). Catalysed by nicotinate dehydrogenase subunit A: DM194_20110; nicotinate dehydrogenase subunit B: DM194_20115.
2) 6-Hydroxynicotinate => 2,5-Dihydroxypyridine. 6-Hydroxynicotinate + NADH + Oxygen + H+ <=> 2,5-Dihydroxypyridine + NAD+ + CO2 + H2O (R08764, EC 1.14.13.114). Catalysed by 6-hydroxynicotinate 3-monooxygenase: DM194_20095.
3) 2,5-Dihydroxypyridine => N-Formylmaleamic acid. 2,5-Dihydroxypyridine + Oxygen <=> N-Formylmaleamic acid (R09125, EC 1.13.11.9). Catalysed by 2,5-dihydroxypyridine 5,6-dioxygenase: DM194_21870, DM194_20100.
4) N-Formylmaleamic acid => Maleamate. N-Formylmaleamic acid + H2O <=> Maleamate + Formate (R09126, EC 3.5.1.106). Catalysed by N-formylmaleamate deformylase: DM194_21875, DM194_20090.
5) Maleamate => Maleic acid. Maleic acid + Ammonia <=> Maleamate + H2O (R03540, EC 3.5.1.107). Catalysed by maleamate amidohydrolase: DM194_21865, DM194_20080.
6) Maleic acid <=> Fumarate (R01087, EC 5.2.1.1). Catalysed by maleate isomerase: DM194_21880, DM194_21945, DM194_20085, DM194_20735, DM194_18750.

Further reactions
* Succinate semialdehyde => Succinate. Succinate semialdehyde + NAD+ + H2O <=> Succinate + NADH + H+ (R00713, EC 1.2.1.16). Catalysed by succinate-semialdehyde dehydrogenase / glutarate-semialdehyde dehydrogenase: DM194_17785.
* Succinate semialdehyde => Succinate. Succinate semialdehyde + NADP+ + H2O <=> Succinate + NADPH + H+ (R00714, EC 1.2.1.16, 1.2.1.79). Catalysed by succinate-semialdehyde dehydrogenase / glutarate-semialdehyde dehydrogenase: DM194_17785.
* Nicotinate D-ribonucleotide <=> Nicotinate. Nicotinate D-ribonucleotide + Diphosphate + ADP + Orthophosphate <=> Nicotinate + 5-Phospho-alpha-D-ribose 1-diphosphate + ATP + H2O + H+ (R01724, EC 6.3.4.21). Catalysed by nicotinate phosphoribosyltransferase: DM194_12680.
* Nicotinate D-ribonucleotide => Nicotinate D-ribonucleoside. Nicotinate D-ribonucleotide + H2O <=> Nicotinate D-ribonucleoside + Orthophosphate (R03346, EC 3.1.3.5). Catalysed by 5'/3'-nucleotidase: DM194_04345; 5'-nucleotidase / UDP-sugar diphosphatase: DM194_16695, DM194_13545.
* Nicotinate D-ribonucleoside <=> Nicotinate. Nicotinate D-ribonucleoside + Orthophosphate <=> Nicotinate + alpha-D-Ribose 1-phosphate + H+ (R02295, EC 2.4.2.1). Catalysed by purine-nucleoside phosphorylase: DM194_12695.
* Deamino-NAD+ => Nicotinate D-ribonucleotide. Deamino-NAD+ + H2O <=> AMP + Nicotinate D-ribonucleotide (R03004, EC 3.6.1.22, 3.6.1.9). Catalysed by NAD+ diphosphatase: DM194_00735; nucleoside triphosphate diphosphatase: DM194_16980.
* NAD+ => Nicotinamide D-ribonucleotide. NAD+ + H2O <=> AMP + Nicotinamide D-ribonucleotide (R00103, EC 3.6.1.22, 3.6.1.9). Catalysed by NAD+ diphosphatase: DM194_00735; nucleoside triphosphate diphosphatase: DM194_16980.
* Nicotinamide D-ribonucleotide <=> NAD+. ATP + Nicotinamide D-ribonucleotide <=> Diphosphate + NAD+ (R00137, EC 2.7.7.18). Catalysed by nicotinate-nucleotide adenylyltransferase: DM194_08950.
* NAD+ => NADP+. ATP + NAD+ <=> ADP + NADP+ (R00104, EC 2.7.1.23). Catalysed by NAD+ kinase: DM194_02115.
* NAD+ => Nicotinamide. NAD+ + Histone N6-acetyl-L-lysine + H2O <=> Nicotinamide + Histone-L-lysine + O-Acetyl-ADP-ribose + H+ (R10633, EC 2.3.1.286). Catalysed by NAD-dependent protein deacetylase/lipoamidase: DM194_11145.
* NAD+ => Nicotinamide. NAD+ + Protein N6-acetyl-L-lysine + H2O <=> Nicotinamide + Protein lysine + O-Acetyl-ADP-ribose + H+ (R10634, EC 2.3.1.286). Catalysed by NAD-dependent protein deacetylase/lipoamidase: DM194_11145.
* NAD+ <=> NADP+. NADPH + NAD+ + H+ <=> NADP+ + NADH + H+ (R13176, EC 7.1.1.1). Catalysed by proton-translocating NAD(P)+ transhydrogenase subunit alpha: DM194_15975, DM194_15980, DM194_23220, DM194_23225; proton-translocating NAD(P)+ transhydrogenase subunit beta: DM194_15985, DM194_23215.
* Nicotinamide D-ribonucleotide => Nicotinate D-ribonucleotide. Nicotinamide D-ribonucleotide + H2O <=> Nicotinate D-ribonucleotide + Ammonia (R02322, EC 3.5.1.42). Catalysed by nicotinamide-nucleotide amidase: DM194_04675.
* Nicotinamide D-ribonucleotide => Nicotinamide-beta-riboside. Nicotinamide D-ribonucleotide + H2O <=> Nicotinamide-beta-riboside + Orthophosphate (R02323, EC 3.1.3.5). Catalysed by 5'/3'-nucleotidase: DM194_04345; 5'-nucleotidase / UDP-sugar diphosphatase: DM194_16695, DM194_13545.
* Nicotinamide-beta-riboside <=> Nicotinamide. Nicotinamide-beta-riboside + Orthophosphate <=> Nicotinamide + alpha-D-Ribose 1-phosphate (R02294, EC 2.4.2.1). Catalysed by purine-nucleoside phosphorylase: DM194_12695.

Modules complete in this genome
* NAD biosynthesis, aspartate => quinolinate => NAD (M00115)
* Nicotinate degradation, nicotinate => fumarate (M00622)
